Pathway: Viral life cycle - HIV-1 - Nocardiopsis flavescens
KEGG pathway nfe03250
Organism: Nocardiopsis flavescens (Prokaryotes > Bacteria > Actinomycetota > Nocardiopsis)
Projected from a reference pathway through KEGG orthologs, so not all of it need apply to this organism.
Only part of this genome's gene assignments is listed here.
Class: Genetic Information Processing > Information processing in viruses

## Genes
HUT17_00445: peptidylprolyl isomerase [K03767; EC 5.2.1.8]
